EMBL GEMs Chlamydia gallinacea 08 1274 3: Transport, Outer Membrane Porin
Organism: Chlamydia gallinacea 08 1274 3
54 reactions and 1 gene.
The model file names no subsystems; reactions are grouped by the subsystem or pathway that their identifiers have in BiGG, VMH, KEGG or MetaCyc, so a group may be only a fragment of its pathway.

reaction | equation | compartment | EC | gene rule | PMID
LalaDgluMdap (tripeptide) transport via diffusion (extracellular to periplasm) | L-alanine-D-glutamate-meso-2,6-diaminoheptanedioate [extracellular space] <=> L-alanine-D-glutamate-meso-2,6-diaminoheptanedioate [periplasm] | several | - | - | -
LalaDgluMdapDala (pentapeptide) transport via diffusion (extracellular to periplasm) | L-alanine-D-glutamate-meso-2,6-diaminoheptanedioate-D-alanine [extracellular space] <=> L-alanine-D-glutamate-meso-2,6-diaminoheptanedioate-D-alanine [periplasm] | several | - | - | -
Acetate transport via diffusion (extracellular to periplasm) | Acetate [extracellular space] <=> Acetate [periplasm] | several | - | WP_021828741.1 | -
Agmatine transport via diffusion (extracellular to periplasm) | Agmatine [extracellular space] <=> Agmatine [periplasm] | several | - | - | -
D-alanyl-D-alanine (DalaDala) transport via diffusion (extracellular to periplasm) | D-Alanyl-D-alanine [extracellular space] <=> D-Alanyl-D-alanine [periplasm] | several | - | - | -
GlcNAc-anhMurNAc transport via diffusion (extracellular to periplasm) | N-Acetyl-D-glucosamine(anhydrous)N-Acetylmuramic acid [extracellular space] <=> N-Acetyl-D-glucosamine(anhydrous)N-Acetylmuramic acid [periplasm] | several | - | - | -
L-aspartate transport via diffusion (extracellular to periplasm) | L-Aspartate [extracellular space] <=> L-Aspartate [periplasm] | several | - | - | -
Butyrate transport via diffusion (extracellular to periplasm) | Butyrate (n-C4:0) [extracellular space] <=> Butyrate (n-C4:0) [periplasm] | several | - | WP_021828741.1 | -
Calcium (Ca+2) transport via diffusion (extracellular to periplasm) | Calcium [extracellular space] <=> Calcium [periplasm] | several | 3.6.3.8 | WP_021828741.1 | -
Cadmium (Cd+2) transport via diffusion (extracellular to periplasm) | Cadmium [extracellular space] <=> Cadmium [periplasm] | several | - | WP_021828741.1 | -
Chloride (Cl-1) transport via diffusion (extracellular to periplasm) | Chloride [extracellular space] <=> Chloride [periplasm] | several | - | WP_021828741.1 | -
CO2 transport via diffusion (extracellular to periplasm) | CO2 [extracellular space] <=> CO2 [periplasm] | several | - | WP_021828741.1 | -
Cobalt (Co+2) transport via diffusion (extracellular to periplasm) | Co2+ [extracellular space] <=> Co2+ [periplasm] | several | - | WP_021828741.1 | -
Copper (Cu+2) transport via diffusion (extracellular to periplasm) | Cu2+ [extracellular space] <=> Cu2+ [periplasm] | several | - | WP_021828741.1 | -
Ethanol transport via diffusion (extracellular to periplasm) | Ethanol [extracellular space] <=> Ethanol [periplasm] | several | - | WP_021828741.1 | -
Iron (II) transport via diffusion (extracellular to periplasm) | Fe2+ [extracellular space] <=> Fe2+ [periplasm] | several | - | WP_021828741.1 | -
Iron (III) transport via diffusion (extracellular to periplasm) | Fe3+ [extracellular space] <=> Fe3+ [periplasm] | several | - | WP_021828741.1 | -
Formate transport via diffusion (extracellular to periplasm) | Formate [extracellular space] <=> Formate [periplasm] | several | - | WP_021828741.1 | -
Fumarate transport via diffusion (extracellular to periplasm) | Fumarate [extracellular space] <=> Fumarate [periplasm] | several | - | - | -
D-glucose 1-phosphate transport via diffusion | D-Glucose 1-phosphate [extracellular space] <=> D-Glucose 1-phosphate [periplasm] | several | - | - | -
Glycero-3-phosphoethanolamine transport via diffusion (extracellular to periplasm) | Sn-Glycero-3-phosphoethanolamine [extracellular space] <=> Sn-Glycero-3-phosphoethanolamine [periplasm] | several | - | - | -
D-galactose 1-phosphate transport via diffusion (extracellular to periplasm) | Alpha-D-Galactose 1-phosphate [extracellular space] <=> Alpha-D-Galactose 1-phosphate [periplasm] | several | - | - | -
D-galactose transport via diffusion (extracellular to periplasm) | D-Galactose [extracellular space] <=> D-Galactose [periplasm] | several | - | - | -
Glucose transport via diffusion (extracellular to periplasm) | D-Glucose [extracellular space] <=> D-Glucose [periplasm] | several | - | - | -
D-glucuronat transport via diffusion (extracellular to periplasm) | D-Glucuronate [extracellular space] <=> D-Glucuronate [periplasm] | several | - | WP_021828741.1 | -
Glycerol transport via diffusion (extracellular to periplasm) | Glycerol [extracellular space] <=> Glycerol [periplasm] | several | - | WP_021828741.1 | -
H2O transport via diffusion (extracellular to periplasm) | H2O [extracellular space] <=> H2O [periplasm] | several | - | WP_021828741.1 (can also be spontaneous) | -
H2s transport via diffusion (extracellular to periplasm) | Hydrogen sulfide [extracellular space] <=> Hydrogen sulfide [periplasm] | several | - | - | -
Hydrogen transport via diffusion (extracellular to periplasm) | H2 [extracellular space] <=> H2 [periplasm] | several | - | WP_021828741.1 | -
L-histidine transport via diffusion (extracellular to periplasm) | L-Histidine [extracellular space] <=> L-Histidine [periplasm] | several | - | - | -
Proton transport via diffusion (extracellular to periplasm) | H+ [extracellular space] <=> H+ [periplasm] | several | - | WP_021828741.1 | -
Hypoxanthine transport via diffusion (extracellular to periplasm) | Hypoxanthine [extracellular space] <=> Hypoxanthine [periplasm] | several | - | WP_021828741.1 | -
L-isoleucine transport via diffusion (extracellular to periplasm) | L-Isoleucine [extracellular space] <=> L-Isoleucine [periplasm] | several | - | WP_021828741.1 | -
Potassium transport via diffusion (extracellular to periplasm) | Potassium [extracellular space] <=> Potassium [periplasm] | several | - | WP_021828741.1 | -
L-leucine transport via diffusion (extracellular to periplasm) | L-Leucine [extracellular space] <=> L-Leucine [periplasm] | several | - | WP_021828741.1 | -
L-lysine transport via diffusion (extracellular to periplasm) | L-Lysine [extracellular space] <=> L-Lysine [periplasm] | several | - | WP_021828741.1 | -
Malate transport via diffusion (extracellular to periplasm) | L-Malate [extracellular space] <=> L-Malate [periplasm] | several | - | - | -
Methanol transport via diffusion (extracellular to periplasm) | Methanol [extracellular space] <=> Methanol [periplasm] | several | - | WP_021828741.1 | -
Magnesium (Mg+2) transport via diffusion (extracellular to periplasm) | Magnesium [extracellular space] <=> Magnesium [periplasm] | several | - | WP_021828741.1 | -
Sodium transport via diffusion (extracellular to periplasm) | Sodium [extracellular space] <=> Sodium [periplasm] | several | - | WP_021828741.1 | -
Ammonia transport via diffusion (extracellular to periplasm) | Ammonium [extracellular space] <=> Ammonium [periplasm] | several | - | WP_021828741.1 (can also be spontaneous) | -
Nitrite transport via diffusion (extracellular to periplasm) | Nitrite [extracellular space] <=> Nitrite [periplasm] | several | - | WP_021828741.1 | -
Nitrate transport via diffusion (extracellular to periplasm) | Nitrate [extracellular space] <=> Nitrate [periplasm] | several | - | WP_021828741.1 | -
Oxaloacetate transport via diffusion extracellular to periplasm | Oxaloacetate [extracellular space] <=> Oxaloacetate [periplasm] | several | 5.3.2.2 | - | -
Orotate transport via diffusion (extracellular to periplasm) | Orotate [extracellular space] <=> Orotate [periplasm] | several | - | - | -
Phosphate transport via diffusion (extracellular to periplasm) | Phosphate [extracellular space] <=> Phosphate [periplasm] | several | - | WP_021828741.1 | -
Propionate transport via diffusion | Propionate (n-C3:0) [extracellular space] <=> Propionate (n-C3:0) [periplasm] | several | - | WP_021828741.1 | -
L-Prolinylglycine transport via diffusion (extracellular to periplasm) | L-Prolinylglycine [extracellular space] <=> L-Prolinylglycine [periplasm] | several | - | - | -
Pyruvate transport via diffusion (extracellular to periplasm) | Pyruvate [extracellular space] <=> Pyruvate [periplasm] | several | - | WP_021828741.1 | -
Sulfite transport via diffusion (extracellular to periplasm) | Sulfite [extracellular space] <=> Sulfite [periplasm] | several | - | WP_021828741.1 | -
Sulfate transport via diffusion (extracellular to periplasm) | Sulfate [extracellular space] <=> Sulfate [periplasm] | several | - | WP_021828741.1 | -
Thiosulfate transport via diffusion (extracellular to periplasm) | Thiosulfate [extracellular space] <=> Thiosulfate [periplasm] | several | - | WP_021828741.1 | -
L-valine transport via diffusion (extracellular to periplasm) | L-Valine [extracellular space] <=> L-Valine [periplasm] | several | - | WP_021828741.1 | -
Zinc (Zn+2) transport via diffusion (extracellular to periplasm) | Zinc [extracellular space] <=> Zinc [periplasm] | several | - | WP_021828741.1 | -